Organism: Chauna torquata. Proteins placed by automatic annotation (unreviewed entries).

Member: glucosylceramidase (EC 3.2.1.45); galactosylceramidase (EC 3.2.1.46). Genes: Gba_3 (CHATOR_R03089, A0A7L0K851)
  a beta-D-glucosyl-(1<->1')-N-acylsphing-4-enine + H2O = an N-acylsphing-4-enine + D-glucose [RHEA:13269]
  1-(beta-D-galactosyl)-N-dodecanoylsphing-4-enine + cholesterol = cholesteryl 3-beta-D-galactoside + N-dodecanoylsphing-4-enine [RHEA:70255]
  beta-D-glucosyl-N-(9Z-octadecenoyl)-sphing-4E-enine + cholesterol = N-(9Z-octadecenoyl)-sphing-4-enine + cholesteryl 3-beta-D-glucoside [RHEA:58324]
  a beta-D-galactosyl-(1<->1')-N-acylsphing-4-enine + cholesterol = cholesteryl 3-beta-D-galactoside + an N-acylsphing-4-enine [RHEA:70235]
  cholesteryl 3-beta-D-glucoside + H2O = cholesterol + D-glucose [RHEA:11956]
  a beta-D-glucosyl-(1<->1')-N-acylsphing-4-enine + cholesterol = cholesteryl 3-beta-D-glucoside + an N-acylsphing-4-enine [RHEA:58264]
  a beta-D-galactosyl-(1<->1')-N-acylsphing-4-enine + H2O = D-galactose + an N-acylsphing-4-enine [RHEA:14297]
  beta-D-glucosyl-(1<->1)-N-octadecanoylsphing-4-enine + cholesterol = cholesteryl 3-beta-D-glucoside + N-octadecanoylsphing-4-enine [RHEA:70311]
  a beta-D-xylosyl-(1<->1')-N-acylsphing-4-enine + cholesterol = cholesteryl 3-beta-D-xyloside + an N-acylsphing-4-enine [RHEA:70239]
  beta-D-xylosyl-(1<->1')-N-(9Z-octadecenoyl)-sphing-4-enine + cholesterol = cholesteryl 3-beta-D-xyloside + N-(9Z-octadecenoyl)-sphing-4-enine [RHEA:70251]
  beta-D-glucosyl-N-dodecanoylsphing-4-enine + cholesterol = N-dodecanoylsphing-4-enine + cholesteryl 3-beta-D-glucoside [RHEA:70307]
  beta-D-glucosyl-N-octanoylsphing-4E-enine + cholesterol = N-octanoylsphing-4-enine + cholesteryl 3-beta-D-glucoside [RHEA:70303]
  beta-D-glucosyl-(1<->1')-N-(15Z-tetracosenoyl)-sphing-4-enine + cholesterol = N-(15Z-tetracosenoyl)-sphing-4-enine + cholesteryl 3-beta-D-glucoside [RHEA:70315]
Member: adrenodoxin-NADP(+) reductase (EC 1.18.1.6). Genes: Fdxr (CHATOR_R08733, A0A7L0K4F5)
  2 reduced [adrenodoxin] + NADP(+) + H(+) = 2 oxidized [adrenodoxin] + NADPH [RHEA:42312]
Member: galactosylceramidase (EC 3.2.1.46); glucosylceramidase (EC 3.2.1.45). Genes: Gba_2 (CHATOR_R03088, A0A7L0K856)
  beta-D-glucosyl-N-(9Z-octadecenoyl)-sphing-4E-enine + cholesterol = N-(9Z-octadecenoyl)-sphing-4-enine + cholesteryl 3-beta-D-glucoside [RHEA:58324]
  a beta-D-galactosyl-(1<->1')-N-acylsphing-4-enine + cholesterol = cholesteryl 3-beta-D-galactoside + an N-acylsphing-4-enine [RHEA:70235]
  1-(beta-D-galactosyl)-N-dodecanoylsphing-4-enine + cholesterol = cholesteryl 3-beta-D-galactoside + N-dodecanoylsphing-4-enine [RHEA:70255]
  a beta-D-galactosyl-(1<->1')-N-acylsphing-4-enine + H2O = D-galactose + an N-acylsphing-4-enine [RHEA:14297]
  a beta-D-glucosyl-(1<->1')-N-acylsphing-4-enine + cholesterol = cholesteryl 3-beta-D-glucoside + an N-acylsphing-4-enine [RHEA:58264]
  a beta-D-glucosyl-(1<->1')-N-acylsphing-4-enine + H2O = an N-acylsphing-4-enine + D-glucose [RHEA:13269]
  cholesteryl 3-beta-D-glucoside + H2O = cholesterol + D-glucose [RHEA:11956]
  beta-D-glucosyl-(1<->1)-N-octadecanoylsphing-4-enine + cholesterol = cholesteryl 3-beta-D-glucoside + N-octadecanoylsphing-4-enine [RHEA:70311]
  beta-D-xylosyl-(1<->1')-N-(9Z-octadecenoyl)-sphing-4-enine + cholesterol = cholesteryl 3-beta-D-xyloside + N-(9Z-octadecenoyl)-sphing-4-enine [RHEA:70251]
  a beta-D-xylosyl-(1<->1')-N-acylsphing-4-enine + cholesterol = cholesteryl 3-beta-D-xyloside + an N-acylsphing-4-enine [RHEA:70239]
  beta-D-glucosyl-N-dodecanoylsphing-4-enine + cholesterol = N-dodecanoylsphing-4-enine + cholesteryl 3-beta-D-glucoside [RHEA:70307]
  beta-D-glucosyl-N-octanoylsphing-4E-enine + cholesterol = N-octanoylsphing-4-enine + cholesteryl 3-beta-D-glucoside [RHEA:70303]
  beta-D-glucosyl-(1<->1')-N-(15Z-tetracosenoyl)-sphing-4-enine + cholesterol = N-(15Z-tetracosenoyl)-sphing-4-enine + cholesteryl 3-beta-D-glucoside [RHEA:70315]
Member: galactosylceramidase (EC 3.2.1.46); glucosylceramidase (EC 3.2.1.45). Genes: Gba_1 (CHATOR_R03087, A0A7L0K8R9), Gba_0 (CHATOR_R03086, A0A7L0KAT5)
  1-(beta-D-galactosyl)-N-dodecanoylsphing-4-enine + cholesterol = cholesteryl 3-beta-D-galactoside + N-dodecanoylsphing-4-enine [RHEA:70255]
  cholesteryl 3-beta-D-glucoside + H2O = cholesterol + D-glucose [RHEA:11956]
  a beta-D-galactosyl-(1<->1')-N-acylsphing-4-enine + H2O = D-galactose + an N-acylsphing-4-enine [RHEA:14297]
  a beta-D-glucosyl-(1<->1')-N-acylsphing-4-enine + H2O = an N-acylsphing-4-enine + D-glucose [RHEA:13269]
  a beta-D-glucosyl-(1<->1')-N-acylsphing-4-enine + cholesterol = cholesteryl 3-beta-D-glucoside + an N-acylsphing-4-enine [RHEA:58264]
  beta-D-glucosyl-N-(9Z-octadecenoyl)-sphing-4E-enine + cholesterol = N-(9Z-octadecenoyl)-sphing-4-enine + cholesteryl 3-beta-D-glucoside [RHEA:58324]
  a beta-D-galactosyl-(1<->1')-N-acylsphing-4-enine + cholesterol = cholesteryl 3-beta-D-galactoside + an N-acylsphing-4-enine [RHEA:70235]
  beta-D-xylosyl-(1<->1')-N-(9Z-octadecenoyl)-sphing-4-enine + cholesterol = cholesteryl 3-beta-D-xyloside + N-(9Z-octadecenoyl)-sphing-4-enine [RHEA:70251]
  beta-D-glucosyl-N-dodecanoylsphing-4-enine + cholesterol = N-dodecanoylsphing-4-enine + cholesteryl 3-beta-D-glucoside [RHEA:70307]
  a beta-D-xylosyl-(1<->1')-N-acylsphing-4-enine + cholesterol = cholesteryl 3-beta-D-xyloside + an N-acylsphing-4-enine [RHEA:70239]
  beta-D-glucosyl-(1<->1)-N-octadecanoylsphing-4-enine + cholesterol = cholesteryl 3-beta-D-glucoside + N-octadecanoylsphing-4-enine [RHEA:70311]
  beta-D-glucosyl-N-octanoylsphing-4E-enine + cholesterol = N-octanoylsphing-4-enine + cholesteryl 3-beta-D-glucoside [RHEA:70303]
  beta-D-glucosyl-(1<->1')-N-(15Z-tetracosenoyl)-sphing-4-enine + cholesterol = N-(15Z-tetracosenoyl)-sphing-4-enine + cholesteryl 3-beta-D-glucoside [RHEA:70315]
Other members. Genes: Star_0 (CHATOR_R07598, A0A7L0K203), Star_1 (CHATOR_R03566, A0A7L0K5Y3)

Pathway: cholesterol metabolism (steroid metabolism) in Chauna torquata.
